Organism: Rugosibacter aromaticivorans. Proteins placed by automatic annotation (unreviewed entries).

Sub-pathway: protein N(6)-(lipoyl)lysine from octanoyl-[acyl-carrier-protein]
Step 1 of 2: lipoyl(octanoyl) transferase (EC 2.3.1.181). Genes: lipB (PG1C_00140, A0A0C5IX55)
  octanoyl-[ACP] + L-lysyl-[protein] = N(6)-octanoyl-L-lysyl-[protein] + holo-[ACP] + H(+) [RHEA:17665]
Step 2 of 2: lipoyl synthase (EC 2.8.1.8). Genes: lipA (PG1C_00145, A0A0C5J6D4)
  [[Fe-S] cluster scaffold protein carrying a second [4Fe-4S](2+) cluster] + N(6)-octanoyl-L-lysyl-[protein] + 2 oxidized [2Fe-2S]-[ferredoxin] + 2 S-adenosyl-L-methionine + 4 H(+) = [[Fe-S] cluster scaffold protein] + N(6)-[(R)-dihydrolipoyl]-L-lysyl-[protein] + 4 Fe(3+) + 2 hydrogen sulfide + 2 5'-deoxyadenosine + 2 L-methionine + 2 reduced [2Fe-2S]-[ferredoxin] [RHEA:16585]

Pathway: protein lipoylation via endogenous pathway (protein modification) in Rugosibacter aromaticivorans.
